Tryptophan metabolism - Jatrophihabitans cynanchi
KEGG pathway jcy00380
Organism: Jatrophihabitans cynanchi (Prokaryotes > Bacteria > Actinomycetota > Jatrophihabitans)
Genes are placed on KEGG's reference pathway by orthology. The organism may not use every step.
Only part of this genome's gene assignments is listed here.
Class: Metabolism > Amino acid metabolism

Tryptophan metabolism, tryptophan => kynurenine => 2-aminomuconate (module M00038, partly present)
Step 1: L-Tryptophan => L-Formylkynurenine. L-Tryptophan + Oxygen <=> L-Formylkynurenine (R00678, EC 1.13.11.11). Catalysed by tryptophan 2,3-dioxygenase: kynA (M6B22_08530).
Step 2: L-Formylkynurenine => L-Kynurenine. Reaction R01959.
Step 3: L-Kynurenine => 3-Hydroxy-L-kynurenine. L-Kynurenine + Oxygen + NADPH + H+ <=> 3-Hydroxy-L-kynurenine + NADP+ + H2O (R01960, EC 1.14.13.9). Catalysed by kynurenine 3-monooxygenase: M6B22_15215.
Step 4: 3-Hydroxy-L-kynurenine => 3-Hydroxyanthranilate. 3-Hydroxy-L-kynurenine + H2O <=> 3-Hydroxyanthranilate + L-Alanine (R02668, EC 3.7.1.3). Catalysed by kynureninase: kynU (M6B22_15210).
Step 5: 3-Hydroxyanthranilate => 2-Amino-3-carboxymuconate semialdehyde. 3-Hydroxyanthranilate + Oxygen <=> 2-Amino-3-carboxymuconate semialdehyde (R02665, EC 1.13.11.6). Catalysed by 3-hydroxyanthranilate 3,4-dioxygenase: M6B22_15200.
Step 6: 2-Amino-3-carboxymuconate semialdehyde => 2-Aminomuconate semialdehyde. 2-Amino-3-carboxymuconate semialdehyde <=> 2-Aminomuconate semialdehyde + CO2 (R04323, EC 4.1.1.45). Catalysed by aminocarboxymuconate-semialdehyde decarboxylase: M6B22_15205.
Step 7: 2-Aminomuconate semialdehyde => 2-Aminomuconate. 2-Aminomuconate semialdehyde + NAD+ + H2O <=> 2-Aminomuconate + H+ + NADH (R03889, EC 1.2.1.32). Catalysed by aminomuconate-semialdehyde/2-hydroxymuconate-6-semialdehyde dehydrogenase: M6B22_15190.

Further reactions
* 5-Hydroxy-L-tryptophan => Serotonin. 5-Hydroxy-L-tryptophan <=> Serotonin + CO2 (R02701, EC 4.1.1.28). Catalysed by aromatic-L-amino-acid/L-tryptophan decarboxylase: M6B22_03260.
* L-Tryptophan => Tryptamine. L-Tryptophan <=> Tryptamine + CO2 (R00685, EC 4.1.1.105, 4.1.1.28). Catalysed by aromatic-L-amino-acid/L-tryptophan decarboxylase: M6B22_03260.
* L-Tryptophan => Indole. L-Tryptophan + H2O <=> Indole + Pyruvate + Ammonia (R00673, EC 4.1.99.1). Catalysed by tryptophanase: M6B22_12535.
* 3-Hydroxyanthranilate => Cinnavalininate. 2 3-Hydroxyanthranilate + 4 Oxygen <=> Cinnavalininate + 2 Superoxide + 2 Hydrogen peroxide + 2 H+ (R02670, EC 1.11.1.21). Catalysed by catalase-peroxidase: katG (M6B22_11625).
* Indole-3-acetaldehyde => Indole-3-acetate. Indole-3-acetaldehyde + NAD+ + H2O <=> Indole-3-acetate + NADH + H+ (R02678, EC 1.2.1.3). Catalysed by aldehyde dehydrogenase (NAD+): M6B22_08125, M6B22_09500, M6B22_09580, M6B22_10200.
* (Indol-3-yl)acetamide => Indole-3-acetate. (Indol-3-yl)acetamide + H2O <=> Indole-3-acetate + Ammonia (R03096, EC 3.5.1.4). Catalysed by amidase: M6B22_00590, M6B22_04690, M6B22_05065, M6B22_06155, M6B22_06205, M6B22_09650, M6B22_17845.
* L-Formylkynurenine => Formylanthranilate. L-Formylkynurenine + H2O <=> Formylanthranilate + L-Alanine (R03936, EC 3.7.1.3). Catalysed by kynureninase: kynU.
* L-Kynurenine => Anthranilate. L-Kynurenine + H2O <=> Anthranilate + L-Alanine (R00987, EC 3.7.1.3). Catalysed by kynureninase: kynU.
* 3-Hydroxykynurenamine => 4,8-Dihydroxyquinoline. 3-Hydroxykynurenamine + Oxygen <=> 4,8-Dihydroxyquinoline + Ammonia + Hydrogen peroxide (R04907, EC 1.4.3.4). Catalysed by monoamine oxidase: M6B22_18455.
* 2-Oxoadipate => Glutaryl-CoA. 2-Oxoadipate + CoA + NAD+ <=> Glutaryl-CoA + CO2 + NADH + H+ (R01933, EC 1.2.1.-). Catalysed by dihydrolipoyl dehydrogenase: lpdA (M6B22_19105).
* Glutaryl-CoA => Crotonoyl-CoA. Glutaryl-CoA + Electron-transferring flavoprotein <=> Crotonoyl-CoA + Reduced electron-transferring flavoprotein + CO2 (R02488, EC 1.3.8.6). Catalysed by glutaryl-CoA dehydrogenase: M6B22_09555, M6B22_11310, M6B22_19835.
* Crotonoyl-CoA => (S)-3-Hydroxybutanoyl-CoA. (S)-3-Hydroxybutanoyl-CoA <=> Crotonoyl-CoA + H2O (R03026, EC 4.2.1.17). Catalysed by enoyl-CoA hydratase: M6B22_03960, M6B22_16265; 3-hydroxyacyl-CoA dehydrogenase / enoyl-CoA hydratase / 3-hydroxybutyryl-CoA epimerase: M6B22_03430.
* (S)-3-Hydroxybutanoyl-CoA => Acetoacetyl-CoA. (S)-3-Hydroxybutanoyl-CoA + NAD+ <=> Acetoacetyl-CoA + NADH + H+ (R01975, EC 1.1.1.35). Catalysed by 3-hydroxyacyl-CoA dehydrogenase / enoyl-CoA hydratase / 3-hydroxybutyryl-CoA epimerase: M6B22_03430.
* Acetoacetyl-CoA => Acetyl-CoA. 2 Acetyl-CoA <=> CoA + Acetoacetyl-CoA (R00238, EC 2.3.1.9). Catalysed by acetyl-CoA C-acetyltransferase: M6B22_03425, M6B22_11770, M6B22_15570, M6B22_17340, M6B22_17350, M6B22_17760, M6B22_19800, M6B22_21215.
* 2-Aminomuconate => gamma-Oxalocrotonate. 2-Aminomuconate + H2O <=> gamma-Oxalocrotonate + Ammonia (R03887, EC 3.5.99.5). Catalysed by 2-aminomuconate deaminase: M6B22_15195.
* 5-Hydroxykynurenine => 5-Hydroxykynurenamine. 5-Hydroxykynurenamine + CO2 <=> 5-Hydroxykynurenine (R04909, EC 4.1.1.28). Catalysed by aromatic-L-amino-acid/L-tryptophan decarboxylase: M6B22_03260.
* 5-Hydroxykynurenamine => 4,6-Dihydroxyquinoline. 5-Hydroxykynurenamine + H2O + Oxygen <=> 4,6-Dihydroxyquinoline + Ammonia + Hydrogen peroxide + H2O (R04908, EC 1.4.3.4). Catalysed by monoamine oxidase: M6B22_18455.
* Serotonin => 5-Hydroxyindoleacetaldehyde. Serotonin + H2O + Oxygen <=> 5-Hydroxyindoleacetaldehyde + Ammonia + Hydrogen peroxide (R02908, EC 1.4.3.4). Catalysed by monoamine oxidase: M6B22_18455.
* 5-Hydroxyindoleacetaldehyde => 5-Hydroxyindoleacetate. 5-Hydroxyindoleacetaldehyde + NAD+ + H2O <=> 5-Hydroxyindoleacetate + H+ + NADH (R04903, EC 1.2.1.3). Catalysed by aldehyde dehydrogenase (NAD+): M6B22_08125, M6B22_09500, M6B22_09580, M6B22_10200.
* Tryptamine => Indole-3-acetaldehyde. Tryptamine + H2O + Oxygen <=> Indole-3-acetaldehyde + Ammonia + Hydrogen peroxide (R02173, EC 1.4.3.4). Catalysed by monoamine oxidase: M6B22_18455.
